Amino sugar and nucleotide sugar metabolism in Nitrososphaera viennensis EN76
Subsystem of KBase model GCF_000698785.1, a genome-scale metabolic model of Nitrososphaera viennensis EN76. It holds 7 reactions and 5 genes.
The model file names no subsystems; reactions are grouped by the subsystem or pathway that their identifiers have in BiGG, VMH, KEGG or MetaCyc, so a group may be only a fragment of its pathway.

- H2O + UDP-N-acetylglucosamine → UDP + N-Acetyl-D-mannosamine in the cytosol. UDP-N-acetyl-D-glucosamine 2-epimerase (EC 3.2.1.183, 5.1.3.14), encoded by NVIE_RS03340 and wecB. KEGG R00414.
- UDP-N-acetylglucosamine ⇌ UDP-N-acetyl-D-galactosamine in the cytosol. UDP-N-acetyl-D-glucosamine 4-epimerase (EC 5.1.3.2, 5.1.3.7), encoded by NVIE_RS10420. KEGG R00418.
- UDP-N-acetylglucosamine ⇌ UDP-N-acetyl-D-mannosamine in the cytosol. UDP-N-acetyl-D-glucosamine 2-epimerase (EC 5.1.3.14), encoded by NVIE_RS03340 and wecB. KEGG R00420.
- D-Glucosamine1-phosphate ⇌ D-Glucosamine phosphate in the cytosol. D-Glucosamine 1-phosphate 1,6-phosphomutase (EC 5.4.2.10), encoded by NVIE_RS07445 and glmM. KEGG R02060.
- UDP-N-acetylglucosamine + Phosphoenolpyruvate → Phosphate + UDP-N-acetylglucosamine enolpyruvate in the cytosol. Phosphoenolpyruvate:UDP-N-acetyl-D-glucosamine 1-carboxyvinyl-transferase (EC 2.5.1.7), no gene assigned. KEGG R00660.
- NADPH + H+ + UDP-N-acetylglucosamine enolpyruvate → NADP + UDP-MurNAc in the cytosol. UDP-N-acetylmuramate:NADP+ oxidoreductase (EC 1.1.1.158, 1.3.1.98), no gene assigned. KEGG R03192.
- Acetyl-CoA + D-Glucosamine1-phosphate → CoA + H+ + N-Acetyl-D-glucosamine1-phosphate in the cytosol. Acetyl-CoA:D-glucosamine-1-phosphate N-acetyltransferase (EC 2.3.1.157), no gene assigned. KEGG R05332.

Genes: NVIE_RS03340, wecB, NVIE_RS10420, NVIE_RS07445, glmM